Folate biosynthesis - Yersinia intermedia
KEGG pathway yin00790
Organism: Yersinia intermedia (Prokaryotes > Bacteria > Enterobacteria > Yersinia)
Genes are placed on KEGG's reference pathway by orthology. The organism may not use every step.
Class: Metabolism > Metabolism of cofactors and vitamins

[Tetrahydrofolate biosynthesis, GTP => THF (module M00126, complete in this genome)]
Step 1: GTP => Formamidopyrimidine nucleoside triphosphate. GTP + H2O <=> Formamidopyrimidine nucleoside triphosphate (R00428, EC 3.5.4.16). Catalysed by GTP cyclohydrolase IA: folE (CH53_3267).
Step 2: Formamidopyrimidine nucleoside triphosphate => 2,5-Diaminopyrimidine nucleoside triphosphate. Formamidopyrimidine nucleoside triphosphate + H2O <=> 2,5-Diaminopyrimidine nucleoside triphosphate + Formate (R05046, EC 3.5.4.16). Catalysed by GTP cyclohydrolase IA: folE.
Step 3: 2,5-Diaminopyrimidine nucleoside triphosphate <=> 2,5-Diamino-6-(5'-triphosphoryl-3',4'-trihydroxy-2'-oxopentyl)-amino-4-oxopyrimidine (R05048, EC 3.5.4.16). Catalysed by GTP cyclohydrolase IA: folE.
Step 4: 2,5-Diamino-6-(5'-triphosphoryl-3',4'-trihydroxy-2'-oxopentyl)-amino-4-oxopyrimidine => 7,8-Dihydroneopterin 3'-triphosphate. 7,8-Dihydroneopterin 3'-triphosphate + H2O <=> 2,5-Diamino-6-(5'-triphosphoryl-3',4'-trihydroxy-2'-oxopentyl)-amino-4-oxopyrimidine (R04639, EC 3.5.4.16). Catalysed by GTP cyclohydrolase IA: folE.
Step 5: 7,8-Dihydroneopterin 3'-triphosphate => Dihydroneopterin phosphate. 7,8-Dihydroneopterin 3'-triphosphate + H2O <=> Dihydroneopterin phosphate + Diphosphate (R04638, EC 3.6.1.67). Catalysed by dihydroneopterin triphosphate diphosphatase: nudB (CH53_3798).
Step 6: Dihydroneopterin phosphate => 7,8-Dihydroneopterin. Reaction R04621. No gene is listed for this step.
  Alternative to steps 5-6: 7,8-Dihydroneopterin 3'-triphosphate => 7,8-Dihydroneopterin. 7,8-Dihydroneopterin 3'-triphosphate + 3 H2O <=> 7,8-Dihydroneopterin + 3 Orthophosphate (R04620, EC 3.1.3.1). Catalysed by alkaline phosphatase: CH53_4016.
Step 7: 7,8-Dihydroneopterin => 6-(Hydroxymethyl)-7,8-dihydropterin. 7,8-Dihydroneopterin <=> Glycolaldehyde + 6-(Hydroxymethyl)-7,8-dihydropterin (R03504, EC 4.1.2.25). Catalysed by 7,8-dihydroneopterin aldolase/epimerase/oxygenase: folB (CH53_2330).
Step 8: 6-(Hydroxymethyl)-7,8-dihydropterin => 6-Hydroxymethyl-7,8-dihydropterin diphosphate. ATP + 6-(Hydroxymethyl)-7,8-dihydropterin <=> AMP + 6-Hydroxymethyl-7,8-dihydropterin diphosphate (R03503, EC 2.7.6.3). Catalysed by 2-amino-4-hydroxy-6-hydroxymethyldihydropteridine diphosphokinase: folK (CH53_974).
Step 9: From the product of step 7: 6-(Hydroxymethyl)-7,8-dihydropterin => Dihydropteroate. 6-(Hydroxymethyl)-7,8-dihydropterin + 4-Aminobenzoate <=> Dihydropteroate + H2O (R03066, EC 2.5.1.15). Catalysed by dihydropteroate synthase: folP (CH53_1286).
Step 10: From the product of step 8: 6-Hydroxymethyl-7,8-dihydropterin diphosphate => Dihydropteroate. 6-Hydroxymethyl-7,8-dihydropterin diphosphate + 4-Aminobenzoate <=> Diphosphate + Dihydropteroate (R03067, EC 2.5.1.15). Catalysed by dihydropteroate synthase: folP.
Step 11: Dihydropteroate => Dihydrofolate. ATP + Dihydropteroate + L-Glutamate <=> ADP + Orthophosphate + Dihydrofolate (R02237, EC 6.3.2.12, 6.3.2.17). Catalysed by dihydrofolate synthase / folylpolyglutamate synthase: folC (CH53_409).
Step 12: Dihydrofolate <=> Tetrahydrofolate. Tetrahydrofolate + NAD+ <=> Dihydrofolate + NADH + H+ (R00936, EC 1.5.1.3). Catalysed by dihydrofolate reductase: folA (CH53_1061). Alternatively: Tetrahydrofolate + NADP+ <=> Dihydrofolate + NADPH + H+ (R00939, EC 1.5.1.3). Catalysed by dihydrofolate reductase: folA.

[PreQ1 biosynthesis, GTP => 7-Aminomethyl-7-deazaguanine (module M00988, complete in this genome)]
Step 1: GTP => Formamidopyrimidine nucleoside triphosphate. Reaction R00428 (folE), as in step 1 of module M00126.
Step 2: Formamidopyrimidine nucleoside triphosphate => 2,5-Diaminopyrimidine nucleoside triphosphate. Reaction R05046 (folE), as in step 2 of module M00126.
Step 3: 2,5-Diaminopyrimidine nucleoside triphosphate => 2,5-Diamino-6-(5'-triphosphoryl-3',4'-trihydroxy-2'-oxopentyl)-amino-4-oxopyrimidine. Reaction R05048 (folE), as in step 3 of module M00126.
Step 4: 2,5-Diamino-6-(5'-triphosphoryl-3',4'-trihydroxy-2'-oxopentyl)-amino-4-oxopyrimidine => 7,8-Dihydroneopterin 3'-triphosphate. Reaction R04639 (folE), as in step 4 of module M00126.
Step 5: 7,8-Dihydroneopterin 3'-triphosphate => 6-Carboxy-5,6,7,8-tetrahydropterin. 7,8-Dihydroneopterin 3'-triphosphate + H2O <=> 6-Carboxy-5,6,7,8-tetrahydropterin + Acetaldehyde + Triphosphate (R09959, EC 4.1.2.50). Catalysed by 6-pyruvoyltetrahydropterin/6-carboxytetrahydropterin synthase: queD (CH53_946).
Step 6: 6-Carboxy-5,6,7,8-tetrahydropterin => 7-Carboxy-7-carbaguanine. 6-Carboxy-5,6,7,8-tetrahydropterin <=> 7-Carboxy-7-carbaguanine + Ammonia (R10002, EC 4.3.99.3). Catalysed by 7-carboxy-7-deazaguanine synthase: CH53_947.
Step 7: 7-Carboxy-7-carbaguanine => 7-Cyano-7-carbaguanine. 2 ATP + Ammonia + 7-Carboxy-7-carbaguanine <=> 2 AMP + 2 Diphosphate + 7-Cyano-7-carbaguanine (R09978, EC 6.3.4.20). Catalysed by 7-cyano-7-deazaguanine synthase: queC (CH53_2868).
Step 8: 7-Cyano-7-carbaguanine => 7-Aminomethyl-7-carbaguanine. 7-Aminomethyl-7-carbaguanine + 2 NADP+ <=> 7-Cyano-7-carbaguanine + 2 NADPH + 2 H+ (R07605, EC 1.7.1.13). Catalysed by 7-cyano-7-deazaguanine reductase: queF (CH53_2711).

[Molybdenum cofactor biosynthesis, GTP => molybdenum cofactor (module M00880, complete in this genome)]
Step 1: GTP => (8S)-3',8-Cyclo-7,8-dihydroguanosine 5'-triphosphate. GTP + S-Adenosyl-L-methionine + Reduced acceptor <=> (8S)-3',8-Cyclo-7,8-dihydroguanosine 5'-triphosphate + 5'-Deoxyadenosine + L-Methionine + Acceptor (R09394, EC 4.1.99.22). Catalysed by GTP 3',8-cyclase: moaA (CH53_3193).
Step 2: (8S)-3',8-Cyclo-7,8-dihydroguanosine 5'-triphosphate => Precursor Z. (8S)-3',8-Cyclo-7,8-dihydroguanosine 5'-triphosphate + H2O <=> Precursor Z + Diphosphate (R11372, EC 4.6.1.17). Catalysed by cyclic pyranopterin monophosphate synthase: moaC (CH53_3194).
Step 3: Precursor Z => Molybdopterin. Precursor Z + 2 Thiocarboxy-[sulfur-carrier protein] <=> Molybdopterin + 2 Sulfur-carrier protein (R09395, EC 2.8.1.12). Catalysed by molybdopterin synthase catalytic subunit: moaE (CH53_3196).
Step 4: Molybdopterin => Adenylated molybdopterin. ATP + Molybdopterin <=> Diphosphate + Adenylated molybdopterin (R09726, EC 2.7.7.75). Catalysed by molybdopterin adenylyltransferase: mog (CH53_1081).
Step 5: Adenylated molybdopterin => Molybdoenzyme molybdenum cofactor. Adenylated molybdopterin + Molybdate <=> Molybdoenzyme molybdenum cofactor + AMP + H2O (R09735, EC 2.10.1.1). Catalysed by molybdopterin molybdotransferase: CH53_3254.

[Further reactions]
  GTP => 2,5-Diamino-6-(5-phospho-D-ribosylamino)pyrimidin-4(3H)-one. GTP + 4 H2O <=> Formate + 2,5-Diamino-6-(5-phospho-D-ribosylamino)pyrimidin-4(3H)-one + 2 Orthophosphate (R00425, EC 3.5.4.25). Catalysed by GTP cyclohydrolase II: ribA (CH53_3912).
  7,8-Dihydroneopterin 3'-triphosphate => 6-Pyruvoyltetrahydropterin. 7,8-Dihydroneopterin 3'-triphosphate <=> 6-Pyruvoyltetrahydropterin + Triphosphate (R04286, EC 4.2.3.12). Catalysed by 6-pyruvoyltetrahydropterin/6-carboxytetrahydropterin synthase: queD.
  7,8-Dihydroneopterin => 7,8-Dihydroxanthopterin. 7,8-Dihydroneopterin + Oxygen <=> 7,8-Dihydroxanthopterin + Formate + Glycolaldehyde (R11037, EC 1.13.11.81). Catalysed by 7,8-dihydroneopterin aldolase/epimerase/oxygenase: folB.
  7,8-Dihydroneopterin <=> 7,8-Dihydromonapterin (R11073, EC 5.1.99.8). Catalysed by 7,8-dihydroneopterin aldolase/epimerase/oxygenase: folB.
  4-(beta-D-Ribofuranosyl)aniline 5'-phosphate + 6-Hydroxymethyl-7,8-dihydropterin diphosphate => N-[(7,8-Dihydropterin-6-yl)methyl]-4-(beta-D-ribofuranosyl)aniline 5'-phosphate. 6-Hydroxymethyl-7,8-dihydropterin diphosphate + 4-(beta-D-Ribofuranosyl)aniline 5'-phosphate <=> N-[(7,8-Dihydropterin-6-yl)methyl]-4-(beta-D-ribofuranosyl)aniline 5'-phosphate + Diphosphate (R10339, EC 2.5.1.105). Catalysed by 7,8-dihydropterin-6-yl-methyl-4-(beta-D-ribofuranosyl)aminobenzene 5'-phosphate synthase: CH53_1837.
  Dihydrofolate <=> Folate. Dihydrofolate + NAD+ <=> Folate + NADH + H+ (R02235, EC 1.5.1.3). Catalysed by dihydrofolate reductase: folA.
  Folate => Tetrahydrofolate. Tetrahydrofolate + 2 NAD+ <=> Folate + 2 NADH + 2 H+ (R00937, EC 1.5.1.3). Catalysed by dihydrofolate reductase: folA.
  Tetrahydrofolate <=> THF-L-glutamate. ATP + Tetrahydrofolate + L-Glutamate <=> ADP + Orthophosphate + THF-L-glutamate (R00942, EC 6.3.2.17). Catalysed by dihydrofolate synthase / folylpolyglutamate synthase: folC.
  Folate => Tetrahydrofolate. Tetrahydrofolate + 2 NADP+ <=> Folate + 2 NADPH + 2 H+ (R00940, EC 1.5.1.3). Catalysed by dihydrofolate reductase: folA.
  Dihydrofolate <=> Folate. Dihydrofolate + NADP+ <=> Folate + NADPH + H+ (R02236, EC 1.5.1.3). Catalysed by dihydrofolate reductase: folA.
  7,8-Dihydrobiopterin => Tetrahydrobiopterin. Tetrahydrobiopterin + NADP+ <=> 7,8-Dihydrobiopterin + NADPH + H+ (R11765, EC 1.5.1.3). Catalysed by dihydrofolate reductase: folA.
  Molybdoenzyme molybdenum cofactor => Guanylyl molybdenum cofactor. Molybdoenzyme molybdenum cofactor + GTP <=> Guanylyl molybdenum cofactor + Diphosphate (R11581, EC 2.7.7.77). Catalysed by molybdenum cofactor guanylyltransferase: mobA (CH53_1799).
  Chorismate => 4-Amino-4-deoxychorismate. Chorismate + L-Glutamine <=> 4-Amino-4-deoxychorismate + L-Glutamate (R01716, EC 2.6.1.85). Catalysed by para-aminobenzoate synthetase component II: CH53_1522; para-aminobenzoate synthetase component I: pabB (CH53_4349).
  4-Amino-4-deoxychorismate => 4-Aminobenzoate. 4-Amino-4-deoxychorismate <=> 4-Aminobenzoate + Pyruvate (R05553, EC 4.1.3.38). Catalysed by 4-amino-4-deoxychorismate lyase: pabC (CH53_3).
  THF-polyglutamate <=> THF-polyglutamate. ATP + THF-polyglutamate(n) + L-Glutamate <=> ADP + Orthophosphate + THF-polyglutamate(n+1) (R04241, EC 6.3.2.17). Catalysed by dihydrofolate synthase / folylpolyglutamate synthase: folC.

[Compounds on the reference map, across all species]
GTP; Tetrahydrofolate; 5-Phospho-alpha-D-ribose 1-diphosphate; 4-Hydroxybenzoate; Chorismate; Glycolaldehyde; Dihydrobiopterin; Tetrahydrobiopterin; Dihydrofolate; Folate; 4-Aminobenzoate; Sepiapterin; Dihydropteroate; 5,6,7,8-Tetrahydromethanopterin; 6-(Hydroxymethyl)-7,8-dihydropterin; 2,5-Diamino-6-(5-phospho-D-ribosylamino)pyrimidin-4(3H)-one; Pyrimidodiazepine; 7,8-Dihydrobiopterin; THF-polyglutamate; 6-Pyruvoyltetrahydropterin; 6-Lactoyl-5,6,7,8-tetrahydropterin; 6-Hydroxymethyl-7,8-dihydropterin diphosphate; 7,8-Dihydroneopterin; 7,8-Dihydroneopterin 3'-triphosphate; Formamidopyrimidine nucleoside triphosphate; 2,5-Diaminopyrimidine nucleoside triphosphate; Molybdopterin; Dihydroneopterin phosphate; Neopterin; 7,8-Dihydromethanopterin; 2,5-Diamino-6-(5'-triphosphoryl-3',4'-trihydroxy-2'-oxopentyl)-amino-4-oxopyrimidine; Biopterin; THF-L-glutamate; 4-Amino-4-deoxychorismate; 4a-Hydroxytetrahydrobiopterin; 7-Cyano-7-carbaguanine; 7-Aminomethyl-7-carbaguanine; Molybdoenzyme molybdenum cofactor; Precursor Z; Tetrahydrosarcinapterin; Adenylated molybdopterin; Guanylyl molybdenum cofactor; 6-Carboxy-5,6,7,8-tetrahydropterin; 7-Carboxy-7-carbaguanine; L-threo-Tetrahydrobiopterin; 4-(beta-D-Ribofuranosyl)aniline 5'-phosphate; N-[(7,8-Dihydropterin-6-yl)methyl]-4-(beta-D-ribofuranosyl)aniline 5'-phosphate; 7,8-Dihydroneopterin 2'-phosphate; 7,8-Dihydroneopterin 2',3'-cyclic phosphate; 5,6,7,8-Tetrahydromonapterin; 7,8-Dihydromonapterin; 7,8-Dihydroxanthopterin; 7,8-Dihydromonapterin 3'-triphosphate; 4-(beta-D-Ribofuranosyl)phenol 5'-phosphate; (8S)-3',8-Cyclo-7,8-dihydroguanosine 5'-triphosphate; Cytidylyl molybdenum cofactor; Thio-molybdenum cofactor; 6-(1'-Hydroxy-2'-oxopropyl)-tetrahydropterin

[Modules complete in this genome]
  Tetrahydrofolate biosynthesis, GTP => THF (M00126)
  Molybdenum cofactor biosynthesis, GTP => molybdenum cofactor (M00880)
  PreQ1 biosynthesis, GTP => 7-Aminomethyl-7-deazaguanine (M00988)

[Related pathways]
  Purine metabolism; Benzoate degradation; Phenylalanine, tyrosine and tryptophan biosynthesis; One carbon pool by folate; Methane metabolism
